DTTP biosynthesis in Phyllobacterium pellucidum

Class: Pyrimidine metabolism. Proteins placed by automatic annotation (unreviewed entries).

Member: thymidylate synthase (EC 2.1.1.45). Genes: thyA (HQ945_10740, A0A849VPE9)
  dUMP + (6R)-5,10-methylene-5,6,7,8-tetrahydrofolate = 7,8-dihydrofolate + dTMP [RHEA:12104]
